Organism: Allium sativum
Source: MapMan bin assignment (PLAZA 5.0)

Genes assigned to this bin (1):
- Asa4G01789

MapMan bin: Multi-process regulation > calcium-dependent signalling > SnRK2-interacting calcium sensor activities > SRC2-clade calcium sensor
Identifier: 27.7.3.4
Parent bin: Multi-process regulation > calcium-dependent signalling > SnRK2-interacting calcium sensor activities
